Amino acid metabolism > biosynthesis > aspartate family > aspartate-derived amino acids > methionine > salvage pathway > acireductone dioxygenase (ARD)
Triticum dicoccoides, MapMan bin assignment (PLAZA 5.0)

Identifier: 4.1.2.2.6.4.5
Parent bin: Amino acid metabolism > biosynthesis > aspartate family > aspartate-derived amino acids > methionine > salvage pathway

Genes assigned to this bin (7):
- TRIDC1AG055310
- TRIDC1BG063400
- TRIDC2AG059160
- TRIDC4AG003810
- TRIDC4AG022470
- TRIDC4BG047970
- TRIDC6AG031990
